Type III secretion system in Gluconacetobacter diazotrophicus PA1 5 ATCC 49037

Genome GCF_000021325.1 (Alphaproteobacteria); 3 of 37 orthologous groups present.

- MltE, Lytic murein transglycosylase or regulatory protein (may contain LysM/invasin domain), includes type III secretion system proteins IagB/IpgF/YsaH (COG0741): GDIA_RS00910 (WP_012552992.1, 673 aa), GDIA_RS03110 (WP_144880110.1, 427 aa), GDIA_RS04830 (WP_012553476.1, 223 aa), GDIA_RS05085 (WP_012553526.1, 233 aa), GDIA_RS06400 (WP_012553692.1, 668 aa), GDIA_RS08005 (WP_012553865.1, 217 aa), GDIA_RS10700 (WP_012554146.1, 460 aa), GDIA_RS14055 (WP_012554576.1, 238 aa)
- SctN, Flagellar biosynthesis/Type III secretion system ATPase FliI/YscN/InvC/EscN, SctN family (COG1157): GDIA_RS17380 (WP_012554967.1, 455 aa)
- SctQ, Flagellar biosynthesis/Type III secretion system protein FliN/YscQ/SpaO/HrcQ, SctQ family (COG1886): GDIA_RS17435 (WP_012225131.1, 125 aa)
Not found in this genome: FlgN (COG3418), LcrH (COG6021), LcrQ (COG6030), SctA (COG6009), SctB (COG6010), SctD (COG6011), SctE (COG5613), SctF (COG6012), SctG (COG3126), SctI (COG6013), SctJ (COG4669), SctK (COG6014), SctL (COG1317), SctO (COG6015), SctP (COG6016), SctR (COG4790), SctS (COG4794), SctT (COG4791), SctU (COG4792), SctV (COG4789), SctW (COG6017), SycN (COG6023), TyeA (COG6024), YlqH (COG2257), YopE (COG6025), YopH (COG5599), YopM (COG4886), YopP (COG6026), YopR (COG6028), YopT (COG6029), YscB (COG6020), YscE (COG6019), YscG (COG6018), YscX (COG6022)
